Coenzymes and prosthetic groups in Bacillus litoralis C44
Subsystem of EMBL GEMs Bacillus litoralis C44, a genome-scale metabolic model of Bacillus litoralis C44. It holds 5 reactions and 6 genes.
The model file names no subsystems; reactions are grouped by the subsystem or pathway that their identifiers have in BiGG, VMH, KEGG or MetaCyc, so a group may be only a fragment of its pathway.

- 5-amino-1-(5-phospho-D-ribosyl)imidazole + H2O -> 4-Amino-5-hydroxymethyl-2-methylpyrimidine + Glycolaldehyde + 0.5 O2 + Phosphate in the cytosol. 4 amino 5 hydroxymethyl 2 methylpyrimidine synthetase, encoded by WP_066331181.1.
- Dethiobiotin + 2 Sulfur -> Biotin + H+ + Hydrogen sulfide in the cytosol. Biotin synthase (EC 2.8.1.6), encoded by WP_066327826.1.
- 2 S-Adenosyl-L-methionine + Uroporphyrinogen III -> 2 S-Adenosyl-L-homocysteine + 2 H+ + Dihydrosirohydrochlorin in the cytosol. Uroporphyrinogen methyltransferase (EC 2.1.1.107), encoded by WP_066324876.1 or WP_066338259.1.
- NAD+ + Dihydrosirohydrochlorin -> H+ + NADH + Sirohydrochlorin in the cytosol. Sirohydrochlorin dehydrogenase  NAD (EC 1.3.1.76), encoded by WP_066337911.1.
- Fe2+ + Sirohydrochlorin -> 2 H+ + Siroheme in the cytosol. Sirohydrochlorin ferrochetalase (EC 4.99.1.4), encoded by WP_083964746.1.